(R)-mevalonate degradation in Corallococcus llansteffanensis

Class: Metabolic intermediate metabolism. Proteins placed by automatic annotation (unreviewed entries).

Sub-pathway: (S)-3-hydroxy-3-methylglutaryl-CoA from (R)-mevalonate
Step 1 of 1: hydroxymethylglutaryl-CoA reductase (EC 1.1.1.88). Genes: D7V93_32305 (A0A3A8NY12), D7V93_29660 (A0A3A8P3U1)
  (R)-mevalonate + 2 NAD(+) + CoA = (3S)-3-hydroxy-3-methylglutaryl-CoA + 2 NADH + 2 H(+) [RHEA:14833]
